Hormone signaling, transport, and metabolism

Organism: Oryza meyeriana var. granulata
Source: Plant Reactome R-OGR-2744341

Inferred computationally, by protein orthology, from the curated rice pathway; names of forms and residue numbers follow that pathway's proteins.

Part of: Metabolism and regulation
Contains the pathways:
- Strigolactone biosynthesis (followed by: Strigolactone signaling)
- Strigolactone signaling
- IAA biosynthesis I
- IAA biosynthesis II
- IAA biosynthesis VI (via indole-3-acetamide)
- Brassinosteroid biosynthesis II
- Trans-zeatin biosynthesis
- Cytokinins 7-N-glucoside biosynthesis
- Cytokinins 9-N-glucoside biosynthesis
- Cytokinins-O-glucoside biosynthesis
- Jasmonic acid biosynthesis
- Jasmonic acid signaling
- GA12 biosynthesis
- Gibberellin biosynthesis I (non C-3, non C-13 hydroxylation)
- Gibberellin biosynthesis II (early C-3 hydroxylation)
- Gibberellin biosynthesis III (early C-13 hydroxylation)
- ABA biosynthesis and mediated signaling
- Abscisic acid homeostasis
- Ethylene biosynthesis and signaling
- Brassinosteroid signaling
- Gibberellin signaling
- Salicylic acid signaling
- Auxin signalling
- Auxin transport

Genes (sub-pathways included) (692): GrLcomp100155_c0_seq1, GrLcomp100399_c0_seq1, GrLcomp100399_c0_seq2, GrLcomp100399_c0_seq3, GrLcomp100407_c0_seq1, GrLcomp100507_c0_seq1, GrLcomp100896_c0_seq21, GrLcomp100896_c0_seq24, GrLcomp100896_c0_seq25, GrLcomp100896_c0_seq28, GrLcomp100896_c0_seq5, GrLcomp101001_c1_seq1, GrLcomp101043_c0_seq1, GrLcomp101043_c0_seq2, GrLcomp101197_c0_seq4, GrLcomp101197_c0_seq5, GrLcomp101197_c0_seq7, GrLcomp101197_c0_seq8, GrLcomp101438_c0_seq4, GrLcomp101443_c0_seq1, GrLcomp101493_c0_seq1, GrLcomp101578_c0_seq1, GrLcomp101597_c0_seq1, GrLcomp101597_c0_seq2, GrLcomp101636_c0_seq1, GrLcomp101792_c0_seq1, GrLcomp101872_c0_seq4, GrLcomp102071_c0_seq1, GrLcomp102071_c0_seq2, GrLcomp102157_c0_seq1, GrLcomp102183_c0_seq1, GrLcomp102183_c0_seq2, GrLcomp102183_c0_seq3, GrLcomp102201_c0_seq1, GrLcomp1024308_c0_seq1, GrLcomp102623_c0_seq1, GrLcomp102623_c0_seq10, GrLcomp102623_c0_seq2, GrLcomp102623_c0_seq3, GrLcomp102623_c0_seq4, GrLcomp102623_c0_seq5, GrLcomp102623_c0_seq6, GrLcomp102623_c0_seq7, GrLcomp102623_c0_seq8, GrLcomp102623_c0_seq9, GrLcomp102633_c0_seq1, GrLcomp102633_c0_seq2, GrLcomp102633_c0_seq3, GrLcomp102633_c0_seq4, GrLcomp102869_c0_seq1, GrLcomp102985_c0_seq1, GrLcomp102985_c0_seq2, GrLcomp102985_c0_seq3, GrLcomp103019_c0_seq1, GrLcomp103019_c0_seq2, GrLcomp103019_c0_seq3, GrLcomp103054_c0_seq1, GrLcomp103054_c0_seq2, GrLcomp103135_c0_seq1, GrLcomp103153_c0_seq1, GrLcomp103153_c0_seq2, GrLcomp103161_c0_seq1, GrLcomp103231_c0_seq1, GrLcomp103284_c0_seq4, GrLcomp103284_c0_seq6, GrLcomp103340_c0_seq1, GrLcomp103340_c0_seq10, GrLcomp103340_c0_seq11, GrLcomp103340_c0_seq12, GrLcomp103340_c0_seq2, GrLcomp103340_c0_seq3, GrLcomp103340_c0_seq4, GrLcomp103340_c0_seq5, GrLcomp103340_c0_seq6, GrLcomp103340_c0_seq7, GrLcomp103340_c0_seq8, GrLcomp103340_c0_seq9, GrLcomp103546_c0_seq1, GrLcomp103546_c0_seq10, GrLcomp103546_c0_seq11, GrLcomp103546_c0_seq12, GrLcomp103546_c0_seq15, GrLcomp103546_c0_seq16, GrLcomp103546_c0_seq2, GrLcomp103546_c0_seq3, GrLcomp103546_c0_seq4, GrLcomp103546_c0_seq5, GrLcomp103546_c0_seq6, GrLcomp103546_c0_seq7, GrLcomp103546_c0_seq8, GrLcomp103546_c0_seq9, GrLcomp103868_c0_seq1, GrLcomp103868_c0_seq2, GrLcomp103868_c0_seq4, GrLcomp103868_c0_seq5, GrLcomp103868_c0_seq9, GrLcomp104136_c0_seq1, GrLcomp104255_c0_seq1, GrLcomp104255_c0_seq2, GrLcomp104255_c0_seq3, GrLcomp104255_c0_seq4, GrLcomp104300_c1_seq1, GrLcomp104300_c1_seq2, GrLcomp104300_c1_seq3, GrLcomp104300_c1_seq4, GrLcomp104300_c1_seq5, GrLcomp104300_c1_seq8, GrLcomp104353_c0_seq1, GrLcomp104353_c0_seq2, GrLcomp104374_c0_seq1, GrLcomp104388_c0_seq1, GrLcomp104417_c0_seq1, GrLcomp104417_c0_seq2, GrLcomp104417_c0_seq3, GrLcomp104417_c0_seq4, GrLcomp104417_c0_seq5, GrLcomp104417_c0_seq6, GrLcomp104417_c0_seq7, GrLcomp104417_c0_seq8, GrLcomp104454_c0_seq1, GrLcomp104484_c2_seq1, GrLcomp104691_c0_seq1, GrLcomp104691_c0_seq2, GrLcomp104691_c0_seq3, GrLcomp104721_c0_seq1, GrLcomp104752_c0_seq1, GrLcomp104752_c0_seq2, GrLcomp104839_c0_seq1, GrLcomp104843_c0_seq1, GrLcomp104879_c0_seq1, GrLcomp104981_c0_seq1, GrLcomp104981_c0_seq2, GrLcomp104981_c0_seq3, GrLcomp105039_c0_seq2, GrLcomp105039_c0_seq3, GrLcomp105075_c0_seq1, GrLcomp105081_c0_seq1, GrLcomp105081_c0_seq9, GrLcomp105498_c0_seq1, GrLcomp105547_c0_seq27, GrLcomp105729_c0_seq1, GrLcomp105729_c0_seq3, GrLcomp105867_c0_seq7, GrLcomp106159_c0_seq2, GrLcomp106159_c0_seq4, GrLcomp106367_c0_seq1, GrLcomp106367_c0_seq2, GrLcomp106367_c0_seq7, GrLcomp106434_c0_seq1, GrLcomp106434_c0_seq2, GrLcomp106434_c0_seq3, GrLcomp106835_c0_seq1, GrLcomp106884_c0_seq1, GrLcomp106903_c0_seq1, GrLcomp106929_c1_seq10, GrLcomp106929_c1_seq11, GrLcomp106929_c1_seq12, GrLcomp106929_c1_seq13, GrLcomp106929_c1_seq14, GrLcomp106929_c1_seq15, GrLcomp106929_c1_seq16, GrLcomp106929_c1_seq17, GrLcomp106929_c1_seq2, GrLcomp106929_c1_seq3, GrLcomp106929_c1_seq4, GrLcomp106929_c1_seq5, GrLcomp106929_c1_seq6, GrLcomp106929_c1_seq7, GrLcomp106929_c1_seq8, GrLcomp106929_c1_seq9, GrLcomp107047_c0_seq1, GrLcomp107047_c0_seq2, GrLcomp107057_c0_seq7, GrLcomp107057_c0_seq9, GrLcomp107273_c0_seq1, GrLcomp107273_c0_seq10, GrLcomp107273_c0_seq11, GrLcomp107273_c0_seq2, GrLcomp107273_c0_seq3, GrLcomp107273_c0_seq4, GrLcomp107273_c0_seq6, GrLcomp107273_c0_seq8, GrLcomp107273_c0_seq9, GrLcomp107314_c0_seq1, GrLcomp107314_c0_seq2, GrLcomp107576_c0_seq1, GrLcomp107576_c0_seq2, GrLcomp107576_c0_seq6, GrLcomp107595_c0_seq1, GrLcomp107619_c0_seq1, GrLcomp107648_c0_seq1, GrLcomp107648_c0_seq2, GrLcomp107648_c0_seq3, GrLcomp107648_c0_seq4, GrLcomp107709_c0_seq1, GrLcomp107709_c0_seq2, GrLcomp107709_c0_seq3, GrLcomp107761_c0_seq1, GrLcomp107761_c0_seq2, GrLcomp107835_c0_seq2, GrLcomp108015_c0_seq1, GrLcomp108101_c0_seq2, GrLcomp108128_c0_seq10, GrLcomp108128_c0_seq12, GrLcomp108128_c0_seq2, GrLcomp108138_c3_seq2, GrLcomp108138_c3_seq4, GrLcomp108138_c3_seq6, GrLcomp108138_c3_seq8, GrLcomp108150_c0_seq1, GrLcomp108150_c0_seq2, GrLcomp108150_c0_seq3, GrLcomp108150_c0_seq4, GrLcomp108315_c0_seq1, GrLcomp108413_c0_seq1, GrLcomp108413_c0_seq11, GrLcomp108413_c0_seq12, GrLcomp108413_c0_seq13, GrLcomp108413_c0_seq14, GrLcomp108413_c0_seq15, GrLcomp108413_c0_seq17, GrLcomp108413_c0_seq3, GrLcomp108413_c0_seq4, GrLcomp108413_c0_seq5, GrLcomp108413_c0_seq6, GrLcomp108413_c0_seq7, GrLcomp108413_c0_seq8, GrLcomp108413_c0_seq9, GrLcomp108415_c0_seq2, GrLcomp108415_c0_seq4, GrLcomp108473_c0_seq4, GrLcomp108570_c0_seq10, GrLcomp108570_c0_seq8, GrLcomp108585_c0_seq1, GrLcomp108606_c0_seq1, GrLcomp108606_c0_seq2, GrLcomp108689_c0_seq10, GrLcomp108839_c1_seq19, GrLcomp108851_c0_seq1, GrLcomp108851_c0_seq3, GrLcomp108861_c0_seq1, GrLcomp108921_c0_seq1, GrLcomp108926_c0_seq10, GrLcomp109057_c0_seq1, GrLcomp109057_c0_seq3, GrLcomp109089_c0_seq1, GrLcomp109089_c0_seq10, GrLcomp109089_c0_seq11, GrLcomp109089_c0_seq12, GrLcomp109089_c0_seq13, GrLcomp109089_c0_seq14, GrLcomp109089_c0_seq15, GrLcomp109089_c0_seq16, GrLcomp109089_c0_seq18, GrLcomp109089_c0_seq2, GrLcomp109089_c0_seq7, GrLcomp109089_c0_seq8, GrLcomp109089_c0_seq9, GrLcomp109105_c0_seq1, GrLcomp109105_c0_seq10, GrLcomp109105_c0_seq11, GrLcomp109105_c0_seq12, GrLcomp109105_c0_seq13, GrLcomp109105_c0_seq15, GrLcomp109105_c0_seq16, GrLcomp109105_c0_seq3, GrLcomp109105_c0_seq6, GrLcomp109105_c0_seq8, GrLcomp109105_c0_seq9, GrLcomp109346_c0_seq1, GrLcomp109346_c0_seq2, GrLcomp109346_c0_seq4, GrLcomp109346_c0_seq5, GrLcomp109435_c0_seq3, GrLcomp109435_c0_seq6, GrLcomp109456_c0_seq1, GrLcomp109456_c0_seq4, GrLcomp109470_c0_seq1, GrLcomp109470_c0_seq2, GrLcomp109470_c0_seq6, GrLcomp109470_c0_seq8, GrLcomp109561_c0_seq1, GrLcomp109561_c0_seq2, GrLcomp109561_c0_seq3, GrLcomp109568_c0_seq1, GrLcomp109568_c0_seq2, GrLcomp109568_c0_seq3, GrLcomp109568_c0_seq4, GrLcomp109568_c0_seq5, GrLcomp109568_c0_seq6, GrLcomp109644_c0_seq2, GrLcomp109675_c2_seq1, GrLcomp109675_c2_seq2, GrLcomp109675_c2_seq3, GrLcomp109675_c2_seq4, GrLcomp109675_c2_seq5, GrLcomp109675_c2_seq6, GrLcomp109675_c2_seq7, GrLcomp109675_c2_seq8, GrLcomp109675_c2_seq9, GrLcomp109777_c0_seq1, GrLcomp109777_c0_seq2, GrLcomp109777_c0_seq3, GrLcomp109777_c0_seq4, GrLcomp109777_c0_seq5, GrLcomp109796_c0_seq10, GrLcomp109796_c0_seq11, GrLcomp109796_c0_seq15, GrLcomp109796_c0_seq2, GrLcomp109796_c0_seq4, GrLcomp109796_c0_seq6, GrLcomp109796_c0_seq7, GrLcomp109796_c0_seq8, GrLcomp109796_c0_seq9, GrLcomp109885_c0_seq1, GrLcomp109885_c0_seq10, GrLcomp109885_c0_seq11, GrLcomp109885_c0_seq15, GrLcomp109885_c0_seq17, GrLcomp109885_c0_seq19, GrLcomp109885_c0_seq23, GrLcomp109885_c0_seq27, GrLcomp109885_c0_seq28, GrLcomp109885_c0_seq3, GrLcomp109885_c0_seq31, GrLcomp109885_c0_seq4, GrLcomp109885_c0_seq5, GrLcomp109885_c0_seq9, GrLcomp109896_c1_seq1, GrLcomp109896_c1_seq2, GrLcomp109896_c1_seq3, GrLcomp109896_c1_seq4, GrLcomp109922_c1_seq1, GrLcomp109922_c1_seq2, GrLcomp109922_c1_seq3, GrLcomp109922_c1_seq4, GrLcomp109922_c1_seq5, GrLcomp109922_c1_seq6, GrLcomp109922_c1_seq9, GrLcomp109941_c0_seq1, GrLcomp109941_c0_seq10, GrLcomp109941_c0_seq11, GrLcomp109941_c0_seq12, GrLcomp109941_c0_seq2, GrLcomp109941_c0_seq3, GrLcomp109941_c0_seq4, GrLcomp109941_c0_seq5, GrLcomp109941_c0_seq6, GrLcomp109941_c0_seq7, GrLcomp109941_c0_seq8, GrLcomp109941_c0_seq9, GrLcomp109998_c0_seq11, GrLcomp109998_c0_seq2, GrLcomp109998_c0_seq24, GrLcomp109998_c0_seq4, GrLcomp109998_c0_seq8, GrLcomp110007_c0_seq1, GrLcomp110007_c0_seq2, GrLcomp110007_c0_seq5, GrLcomp110068_c1_seq10, GrLcomp110068_c1_seq2, GrLcomp110068_c1_seq4, GrLcomp110068_c1_seq5, GrLcomp110068_c1_seq6, GrLcomp110068_c1_seq7, GrLcomp110068_c1_seq8, GrLcomp110068_c1_seq9, GrLcomp110102_c0_seq1, GrLcomp110102_c0_seq2, GrLcomp110102_c0_seq3, GrLcomp110102_c0_seq4, GrLcomp110107_c0_seq1, GrLcomp110107_c0_seq10, GrLcomp110107_c0_seq11, GrLcomp110107_c0_seq12, GrLcomp110107_c0_seq2, GrLcomp110107_c0_seq3, GrLcomp110107_c0_seq4, GrLcomp110107_c0_seq5, GrLcomp110107_c0_seq6, GrLcomp110107_c0_seq7, GrLcomp110107_c0_seq8, GrLcomp110107_c0_seq9, GrLcomp110122_c0_seq1, GrLcomp110122_c0_seq2, GrLcomp113775_c0_seq1, GrLcomp117880_c0_seq1, GrLcomp119903_c0_seq1, GrLcomp120499_c0_seq1, GrLcomp123122_c0_seq1, GrLcomp126651_c0_seq1, GrLcomp127741_c0_seq1, GrLcomp1334157_c0_seq1, GrLcomp1661065_c0_seq1, GrLcomp17680_c0_seq1, GrLcomp1893028_c0_seq1, GrLcomp20074_c0_seq1, GrLcomp2373884_c0_seq1, GrLcomp29708_c0_seq1, GrLcomp29717_c0_seq1, GrLcomp29876_c0_seq1, GrLcomp30141_c0_seq1, GrLcomp30263_c0_seq1, GrLcomp30298_c0_seq1, GrLcomp3053339_c0_seq1, GrLcomp30686_c0_seq1, GrLcomp31056_c0_seq1, GrLcomp33090_c0_seq1, GrLcomp34493_c0_seq1, GrLcomp34574_c0_seq1, GrLcomp3687578_c0_seq1, GrLcomp44843_c0_seq1, GrLcomp48450_c0_seq1, GrLcomp53854_c0_seq1, GrLcomp53854_c0_seq2, GrLcomp54514_c0_seq1, GrLcomp56455_c0_seq1, GrLcomp58298_c0_seq1, GrLcomp58513_c0_seq1, GrLcomp59231_c0_seq1, GrLcomp59523_c0_seq1, GrLcomp60152_c0_seq1, GrLcomp60599_c0_seq1, GrLcomp60713_c0_seq1, GrLcomp62157_c0_seq1, GrLcomp62615_c0_seq1, GrLcomp62645_c0_seq1, GrLcomp63315_c0_seq1, GrLcomp63552_c0_seq2, GrLcomp63770_c0_seq1, GrLcomp68048_c0_seq1, GrLcomp68373_c0_seq1, GrLcomp71668_c0_seq1, GrLcomp72162_c0_seq1, GrLcomp72921_c0_seq1, GrLcomp74757_c0_seq1, GrLcomp75249_c0_seq1, GrLcomp75249_c0_seq2, GrLcomp75707_c0_seq1, GrLcomp75707_c0_seq2, GrLcomp75715_c0_seq1, GrLcomp75830_c0_seq1, GrLcomp75830_c0_seq2, GrLcomp75861_c0_seq1, GrLcomp76050_c0_seq1, GrLcomp76594_c0_seq1, GrLcomp76750_c0_seq1, GrLcomp76910_c0_seq1, GrLcomp76978_c0_seq1, GrLcomp76989_c0_seq1, GrLcomp76989_c0_seq2, GrLcomp77004_c0_seq1, GrLcomp77004_c0_seq2, GrLcomp78555_c0_seq1, GrLcomp78593_c0_seq1, GrLcomp78724_c0_seq1, GrLcomp78846_c0_seq1, GrLcomp78962_c0_seq1, GrLcomp79037_c0_seq1, GrLcomp79071_c0_seq1, GrLcomp79301_c0_seq1, GrLcomp79732_c0_seq1, GrLcomp80025_c0_seq1, GrLcomp80025_c0_seq2, GrLcomp80025_c0_seq3, GrLcomp80025_c0_seq4, GrLcomp80203_c0_seq1, GrLcomp80203_c0_seq2, GrLcomp80705_c0_seq1, GrLcomp80780_c0_seq1, GrLcomp80780_c0_seq2, GrLcomp81588_c0_seq1, GrLcomp81960_c0_seq1, GrLcomp81960_c0_seq2, GrLcomp81960_c0_seq3, GrLcomp81960_c0_seq4, GrLcomp82087_c0_seq1, GrLcomp82347_c0_seq1, GrLcomp82419_c0_seq1, GrLcomp82419_c0_seq2, GrLcomp82419_c0_seq3, GrLcomp82419_c0_seq4, GrLcomp82419_c0_seq5, GrLcomp82444_c0_seq1, GrLcomp82824_c0_seq1, GrLcomp82824_c0_seq2, GrLcomp82993_c0_seq1, GrLcomp82993_c0_seq2, GrLcomp83322_c0_seq1, GrLcomp83324_c0_seq1, GrLcomp83408_c0_seq1, GrLcomp83678_c0_seq1, GrLcomp83680_c0_seq1, GrLcomp83821_c0_seq1, GrLcomp83837_c0_seq1, GrLcomp83837_c0_seq3, GrLcomp83924_c0_seq1, GrLcomp84324_c0_seq1, GrLcomp84416_c0_seq1, GrLcomp84693_c0_seq1, GrLcomp84944_c0_seq1, GrLcomp85022_c0_seq1, GrLcomp85246_c0_seq1, GrLcomp85246_c0_seq2, GrLcomp85468_c0_seq1, GrLcomp85649_c0_seq1, GrLcomp85886_c0_seq1, GrLcomp86242_c0_seq1, GrLcomp86296_c0_seq1, GrLcomp86296_c0_seq2, GrLcomp86296_c0_seq3, GrLcomp86296_c0_seq4, GrLcomp87771_c0_seq1, GrLcomp87777_c0_seq1, GrLcomp87777_c0_seq2, GrLcomp87777_c0_seq3, GrLcomp87777_c0_seq4, GrLcomp87828_c0_seq1, GrLcomp87828_c0_seq2, GrLcomp87828_c0_seq3, GrLcomp87863_c0_seq1, GrLcomp87865_c0_seq1, GrLcomp87944_c0_seq1, GrLcomp87944_c0_seq2, GrLcomp87944_c0_seq3, GrLcomp88106_c0_seq1, GrLcomp88106_c0_seq10, GrLcomp88106_c0_seq12, GrLcomp88106_c0_seq2, GrLcomp88106_c0_seq3, GrLcomp88106_c0_seq4, GrLcomp88106_c0_seq5, GrLcomp88106_c0_seq6, GrLcomp88106_c0_seq7, GrLcomp88106_c0_seq9, GrLcomp88167_c0_seq2, GrLcomp88224_c0_seq1, GrLcomp88284_c0_seq1, GrLcomp88467_c0_seq1, GrLcomp88598_c0_seq1, GrLcomp88663_c0_seq1, GrLcomp88663_c0_seq10, GrLcomp88663_c0_seq2, GrLcomp88663_c0_seq3, GrLcomp88663_c0_seq4, GrLcomp88663_c0_seq5, GrLcomp88663_c0_seq6, GrLcomp88663_c0_seq7, GrLcomp88663_c0_seq9, GrLcomp89121_c0_seq1, GrLcomp89422_c1_seq1, GrLcomp89880_c0_seq1, GrLcomp90387_c0_seq1, GrLcomp90387_c0_seq2, GrLcomp90387_c0_seq3, GrLcomp90387_c0_seq4, GrLcomp90387_c0_seq5, GrLcomp90387_c0_seq6, GrLcomp90413_c0_seq1, GrLcomp90767_c0_seq1, GrLcomp90767_c0_seq2, GrLcomp90767_c0_seq3, GrLcomp90767_c0_seq4, GrLcomp90767_c0_seq5, GrLcomp90767_c0_seq6, GrLcomp90832_c0_seq1, GrLcomp90892_c0_seq1, GrLcomp90939_c0_seq1, GrLcomp90939_c0_seq2, GrLcomp91151_c0_seq1, GrLcomp91332_c0_seq1, GrLcomp91332_c0_seq3, GrLcomp91419_c0_seq1, GrLcomp91443_c1_seq1, GrLcomp91694_c0_seq1, GrLcomp91715_c0_seq3, GrLcomp91717_c0_seq1, GrLcomp91717_c0_seq2, GrLcomp91750_c0_seq1, GrLcomp91783_c0_seq1, GrLcomp91931_c0_seq1, GrLcomp91981_c0_seq1, GrLcomp91992_c0_seq1, GrLcomp92166_c0_seq1, GrLcomp92166_c0_seq2, GrLcomp92241_c0_seq1, GrLcomp92372_c0_seq1, GrLcomp92372_c0_seq2, GrLcomp92385_c0_seq1, GrLcomp92656_c0_seq1, GrLcomp92834_c0_seq1, GrLcomp92834_c0_seq2, GrLcomp92941_c0_seq1, GrLcomp92941_c0_seq2, GrLcomp92941_c0_seq4, GrLcomp93135_c0_seq1, GrLcomp93135_c0_seq3, GrLcomp93403_c0_seq1, GrLcomp93403_c0_seq2, GrLcomp93522_c0_seq1, GrLcomp93522_c0_seq2, GrLcomp93522_c0_seq3, GrLcomp93635_c0_seq1, GrLcomp93810_c0_seq1, GrLcomp93810_c0_seq2, GrLcomp93837_c0_seq1, GrLcomp94158_c0_seq1, GrLcomp94361_c0_seq1, GrLcomp94361_c0_seq2, GrLcomp94370_c0_seq1, GrLcomp94397_c0_seq1, GrLcomp94674_c0_seq1, GrLcomp94674_c0_seq2, GrLcomp94674_c0_seq3, GrLcomp94681_c0_seq2, GrLcomp94681_c0_seq3, GrLcomp94916_c0_seq1, GrLcomp94916_c0_seq2, GrLcomp94970_c0_seq1, GrLcomp94970_c0_seq2, GrLcomp94970_c0_seq3, GrLcomp95378_c0_seq1, GrLcomp95378_c0_seq2, GrLcomp95378_c0_seq3, GrLcomp95438_c0_seq1, GrLcomp95438_c0_seq3, GrLcomp95490_c0_seq1, GrLcomp95490_c0_seq2, GrLcomp95559_c0_seq1, GrLcomp95788_c0_seq1, GrLcomp95788_c0_seq2, GrLcomp95918_c0_seq1, GrLcomp96359_c0_seq1, GrLcomp96753_c0_seq1, GrLcomp96783_c0_seq1, GrLcomp96783_c0_seq2, GrLcomp96783_c0_seq3, GrLcomp96783_c0_seq4, GrLcomp96857_c0_seq1, GrLcomp97103_c0_seq1, GrLcomp97123_c0_seq1, GrLcomp97200_c0_seq1, GrLcomp97200_c0_seq2, GrLcomp97230_c0_seq1, GrLcomp97230_c0_seq2, GrLcomp97230_c0_seq3, GrLcomp97230_c0_seq4, GrLcomp97334_c3_seq1, GrLcomp97334_c3_seq2, GrLcomp97364_c0_seq1, GrLcomp97515_c0_seq1, GrLcomp97927_c0_seq1, GrLcomp97944_c0_seq1, GrLcomp98044_c0_seq1, GrLcomp98044_c0_seq2, GrLcomp98049_c0_seq1, GrLcomp98179_c0_seq1, GrLcomp98221_c0_seq1, GrLcomp98251_c0_seq1, GrLcomp98251_c0_seq3, GrLcomp98310_c0_seq1, GrLcomp98428_c0_seq1, GrLcomp98428_c0_seq2, GrLcomp98428_c0_seq3, GrLcomp98428_c0_seq4, GrLcomp98428_c0_seq5, GrLcomp98491_c0_seq1, GrLcomp98727_c0_seq1, GrLcomp98727_c0_seq2, GrLcomp98799_c0_seq1, GrLcomp98799_c0_seq2, GrLcomp98799_c0_seq3, GrLcomp98799_c0_seq4, GrLcomp98799_c0_seq5, GrLcomp98862_c0_seq1, GrLcomp98958_c0_seq1, GrLcomp98975_c1_seq7, GrLcomp99251_c0_seq1, GrLcomp99251_c0_seq2, GrLcomp99251_c0_seq3, GrLcomp99318_c0_seq1, GrLcomp99693_c0_seq1, GrLcomp99693_c0_seq2, GrLcomp99693_c0_seq3, GrLcomp99693_c0_seq4, GrLcomp997450_c0_seq1, GrLcomp99887_c0_seq1, GrLcomp99887_c0_seq2, GrLcomp99982_c0_seq1, GrLcomp99982_c0_seq2, GrLcomp99983_c0_seq1, GrLcomp99983_c0_seq2